TRNA-queuosine biosynthesis in Pseudomonas fildesensis

Class: tRNA modification. Proteins placed by automatic annotation (unreviewed entries).

Member: preQ1 synthase (EC 1.7.1.13). Genes: queF (ACR52_15470, A0A0J8ISA0)
  7-aminomethyl-7-carbaguanine + 2 NADP(+) = 7-cyano-7-carbaguanine + 2 NADPH + 3 H(+) [RHEA:13409]
Member: tRNA-guanosine(34) preQ1 transglycosylase (EC 2.4.2.29). Genes: tgt (ACR52_08040, A0A0J8G1E4)
  7-aminomethyl-7-carbaguanine + guanosine(34) in tRNA = 7-aminomethyl-7-carbaguanosine(34) in tRNA + guanine [RHEA:24104]
Member: S-adenosylmethionine:tRNA ribosyltransferase-isomerase (EC 2.4.99.17). Genes: queA (ACR52_08045, A0A0J8G6G5)
  7-aminomethyl-7-carbaguanosine(34) in tRNA + S-adenosyl-L-methionine = epoxyqueuosine(34) in tRNA + adenine + L-methionine + 2 H(+) [RHEA:32155]
Member: epoxyqueuosine reductase (EC 1.17.99.6). Genes: queG (ACR52_18670, A0A0J8FVB2)
  epoxyqueuosine(34) in tRNA + AH2 = queuosine(34) in tRNA + A + H2O [RHEA:32159]
